One subsystem of EMBL GEMs Salimicrobium jeotgali MJ3, a genome-scale metabolic model of Salimicrobium jeotgali MJ3: 7 reactions and 7 genes.
The model file names no subsystems; reactions are grouped by the subsystem or pathway that their identifiers have in BiGG, VMH, KEGG or MetaCyc, so a group may be only a fragment of its pathway.

1. Allantoate amidinohydrolase  reversible, EC 3.5.3.4
   Allantoate + H2O <-> (-)-Ureidoglycolate + Urea  (cytosol)

2. Histidinol-phosphatase, EC 3.1.3.15
   H2O + L-Histidinol phosphate -> L-Histidinol + Phosphate  (cytosol)
   Genes: WP_008590348.1 or WP_008591474.1

3. Histidinol dehydrogenase, EC 1.1.1.23
   H2O + L-Histidinol + 2 NAD+ -> 3 H+ + L-Histidine + 2 NADH  (cytosol)
   Genes: WP_008587097.1

4. 1-(5-phosphoribosyl)-5-[(5-phosphoribosylamino)methylideneamino)imidazole-4-carboxamide isomerase, EC 5.3.1.16
   1-(5-Phosphoribosyl)-5-[(5-phosphoribosylamino)methylideneamino]imidazole-4-carboxamide <-> 5-[(5-phospho-1-deoxyribulos-1-ylamino)methylideneamino]-1-(5-phosphoribosyl)imidazole-4-carboxamide  (cytosol)
   Genes: WP_008587103.1

5. Phosphoribosylpyrophosphate synthetase, EC 2.7.6.1
   ATP + Alpha-D-Ribose 5-phosphate <-> AMP + H+ + 5-Phospho-alpha-D-ribose 1-diphosphate  (cytosol)
   Genes: WP_008591378.1

6. ATP phosphoribosyltransferase, EC 2.4.2.17
   ATP + 5-Phospho-alpha-D-ribose 1-diphosphate -> Diphosphate + 1-(5-Phosphoribosyl)-ATP  (cytosol)
   Genes: WP_008587095.1

7. Phosphoribosyl-ATP pyrophosphatase, EC 3.6.1.31
   H2O + 1-(5-Phosphoribosyl)-ATP -> H+ + Diphosphate + 1-(5-Phosphoribosyl)-AMP  (cytosol)
   Genes: WP_008587107.1

Genes: WP_008587095.1, WP_008587097.1, WP_008590348.1, WP_008591474.1, WP_008587107.1, WP_008587103.1, WP_008591378.1

Subsystem: Histidine metabolism